Mitochondrial pyruvate metabolism

Organism: Pinus taeda
Source: Plant Reactome R-PTA-1119351; GO: pyruvate catabolic process (GO:0042867)

Inferred computationally, by protein orthology, from the curated rice pathway; names of forms and residue numbers follow that pathway's proteins.

Part of: Generation of precursor metabolites and energy

Steps:

Step 1. pyruvate + CoA-SH + NAD+ => acetyl-CoA + CO2 + NADH + H+
Inputs: PYR + CoA-SH + NAD+
Outputs: Ac-CoA + CO2 + NADH + H+
Compartment: mitochondrial matrix
Catalysed by: PDH complex, obsolete pyruvate dehydrogenase activity
Where:
  PYR = pyruvate
  CoA-SH = coenzyme A(4-)
  Ac-CoA = acetyl-CoA(4-)
  PDH complex = complex of 12 LPD E3:FAD complex, 20 PDH E1 heterotetramer, 20 PDH E2 trimer
  LPD E3:FAD complex = complex of FAD, LPDE3
  LPDE3 = any of LPDE3-1 (LOC_OS01G22520.1) (PITA_000064895-RA), LPDE3-2 (LOC_OS05G06750.1) (PITA_000064895-RA)
  PDH E1 heterotetramer = complex of 2 Ghost homologue of PDHE1A, 2 Ghost homologue of PDHE1B, 2 FAD
  PDH E2 trimer = complex of 3 Ghost homologue of PDHE2
Leads on, in another pathway, to: oxaloacetate + acetyl-CoA + H2O => citrate + CoA-SH (in TCA cycle (plant))

Members (1): PITA_000064895-RA